chlorogenic acid biosynthesis II

Organism: Zea mays Ki3
Source: MaizeGDB_E2P2_Ki3 E2P2 pathway table (computationally predicted pathway/genome database)

Steps:
1. L-quinate + (E)-4-coumaroyl-CoA => trans-5-O-(4-coumaroyl)-D-quinate + coenzyme A (EC 2.3.1.133; RXN-2601)
   enzyme: shikimate O-hydroxycinnamoyltransferase, encoded by Zm00029ab040030, Zm00029ab079800, Zm00029ab100920, Zm00029ab127810, Zm00029ab127830, Zm00029ab128850, Zm00029ab128870, Zm00029ab128880, Zm00029ab128900, Zm00029ab128910, Zm00029ab192890, Zm00029ab256930, Zm00029ab269210, Zm00029ab281760, Zm00029ab390540
2. H+ + trans-5-O-(4-coumaroyl)-D-quinate + dioxygen + NADPH => chlorogenate + H2O + NADP+ (EC 1.14.13.36; 1.14.13.36-RXN)
   no enzyme is linked to this step in the database
3. shikimate + (E)-4-coumaroyl-CoA => 4-coumaroylshikimate + coenzyme A (EC 2.3.1.133; 2.3.1.133-RXN)
   enzyme: shikimate O-hydroxycinnamoyltransferase, encoded by Zm00029ab040030, Zm00029ab079800, Zm00029ab100920, Zm00029ab127810, Zm00029ab127830, Zm00029ab128850, Zm00029ab128870, Zm00029ab128880, Zm00029ab128900, Zm00029ab128910, Zm00029ab192890, Zm00029ab256930, Zm00029ab269210, Zm00029ab281760, Zm00029ab390540
4. 4-coumaroylshikimate + NADPH + dioxygen + H+ => 5-O-caffeoylshikimate + NADP+ + H2O (EC 1.14.13.36; RXN-2581)
   no enzyme is linked to this step in the database

Genes (15): Zm00029ab040030, Zm00029ab079800, Zm00029ab100920, Zm00029ab127810, Zm00029ab127830, Zm00029ab128850, Zm00029ab128870, Zm00029ab128880, Zm00029ab128900, Zm00029ab128910, Zm00029ab192890, Zm00029ab256930, Zm00029ab269210, Zm00029ab281760, Zm00029ab390540

Identifier: PWY-6040
Pathway class: Cinnamate Biosynthesis
Evidence in the reference record: computational

Summary (from the reference record of this pathway):
Chlorogenic acid 5-O-caffeoyl-D-quinic acid of the most widespread hydroxycinnamic acid derivatives in the plant kingdom. Their physiological roles include defense, disease resistance and role in growth regulation [PMID 2821918]. The reaction is strictly dependent on molecular oxygen and on NADPH as reducing cofactor. only one enzyme species which is responsible for the hydroxylation of the 5-O-(4-coumaric) esters of both D-quinate and shikimate. The activity of this enzyme is greatly increased by in vivo irradiation of the cells with blue/uv light. Biosynthesis of the predominant caffeic acid conjugates in carrot Daucus carota cells occurs via the corresponding 4-coumaric acid esters. Thus, in this system, 5-O-(4-coumaroyl)-D-quinate can be seen as the final intermediate in the chlorogenic acid pathway.
